Cofactor and Prosthetic Group Biosynthesis in Rathayibacter tritici NCPPB 1953
Subsystem of EMBL GEMs Rathayibacter tritici NCPPB 1953, a genome-scale metabolic model of Rathayibacter tritici NCPPB 1953. It holds 114 reactions and 91 genes.
The model file names no subsystems; reactions are grouped by the subsystem or pathway that their identifiers have in BiGG, VMH, KEGG or MetaCyc, so a group may be only a fragment of its pathway.

reaction | equation | compartment | EC | gene rule | PMID
4-amino-4-deoxychorismate synthase | Chorismate + L-Glutamine -> 4-amino-4-deoxychorismate + L-Glutamate | cytosol | 2.6.1.85 | WP_068253707.1 | -
4-aminobenzoate synthase | 4-amino-4-deoxychorismate -> 4-Aminobenzoate + H+ + Pyruvate | cytosol | 4.1.3.38 | WP_068252592.1 or WP_068253707.1 or WP_068257170.1 | -
Dihydropteroate synthase | 4-Aminobenzoate + 6-hydroxymethyl-dihydropterin pyrophosphate -> Dihydropteroate + Diphosphate | cytosol | 2.5.1.15 | WP_068255660.1 | -
Dihydrofolate synthase | ATP + Dihydropteroate + L-Glutamate -> ADP + 7,8-Dihydrofolate + H+ + Phosphate | cytosol | 6.3.2.17 | WP_068253273.1 | -
Dihydrofolate reductase | 7,8-Dihydrofolate + H+ + NADPH <-> NADP+ + 5,6,7,8-Tetrahydrofolate | cytosol | 1.5.1.3 | - | -
1-deoxy-D-xylulose 5-phosphate synthase | Glyceraldehyde 3-phosphate + H+ + Pyruvate -> CO2 + 1-deoxy-D-xylulose 5-phosphate | cytosol | 2.2.1.7 | WP_068253176.1 | -
1-deoxy-D-xylulose reductoisomerase | 1-deoxy-D-xylulose 5-phosphate + H+ + NADPH -> 2-C-methyl-D-erythritol 4-phosphate + NADP+ | cytosol | 1.1.1.267 | WP_068253954.1 | -
2-C-methyl-D-erythritol 4-phosphate cytidylyltransferase | 2-C-methyl-D-erythritol 4-phosphate + CTP + H+ -> 4-(cytidine 5'-diphospho)-2-C-methyl-D-erythritol + Diphosphate | cytosol | 2.7.7.60 | - | -
4-(cytidine 5'-diphospho)-2-C-methyl-D-erythritol kinase | 4-(cytidine 5'-diphospho)-2-C-methyl-D-erythritol + ATP -> 2-phospho-4-(cytidine 5'-diphospho)-2-C-methyl-D-erythritol + ADP + H+ | cytosol | 2.7.1.148 | WP_068251921.1 | -
2-C-methyl-D-erythritol 2,4-cyclodiphosphate synthase | 2-phospho-4-(cytidine 5'-diphospho)-2-C-methyl-D-erythritol -> 2-C-methyl-D-erythritol 2,4-cyclodiphosphate + CMP | cytosol | 4.6.1.12 | WP_068251797.1 | -
2C-methyl-D-erythritol 2,4 cyclodiphosphate dehydratase | 2-C-methyl-D-erythritol 2,4-cyclodiphosphate + NADH -> 1-hydroxy-2-methyl-2-(E)-butenyl 4-diphosphate + H2O + NAD+ | cytosol | - | WP_068253948.1 | -
1-hydroxy-2-methyl-2-(E)-butenyl 4-diphosphate reductase (dmpp) | H+ + 1-hydroxy-2-methyl-2-(E)-butenyl 4-diphosphate + NADH -> Dimethylallyl diphosphate + H2O + NAD+ | cytosol | 1.17.1.2 | WP_068252919.1 or WP_068257411.1 | -
Dimethylallyltranstransferase | Dimethylallyl diphosphate + Isopentenyl diphosphate -> Geranyl diphosphate + Diphosphate | cytosol | 2.5.1.1 | WP_068252616.1 or WP_068255345.1 or WP_068256839.1 | -
Geranyltranstransferase | Geranyl diphosphate + Isopentenyl diphosphate -> Farnesyl diphosphate + Diphosphate | cytosol | 2.5.1.10 | WP_068255345.1 or WP_068256839.1 or WP_084415937.1 | -
Octaprenyl pyrophosphate synthase | Farnesyl diphosphate + 5 Isopentenyl diphosphate -> All-trans-Octaprenyl diphosphate + 5 Diphosphate | cytosol | 2.5.1.90 | WP_068255345.1 | -
1,4-dihydroxy-2-naphthoate octaprenyltransferase | 1,4-Dihydroxy-2-naphthoate + All-trans-Octaprenyl diphosphate -> 2-Demethylmenaquinone 8 + CO2 + H+ + Diphosphate | cytosol | - | WP_068255367.1 | -
Isopentenyl-diphosphate D-isomerase | Isopentenyl diphosphate <-> Dimethylallyl diphosphate | cytosol | 5.3.3.2 | WP_084415749.1 | -
1-hydroxy-2-methyl-2-(E)-butenyl 4-diphosphate reductase (ipdp) | H+ + 1-hydroxy-2-methyl-2-(E)-butenyl 4-diphosphate + NADH -> H2O + Isopentenyl diphosphate + NAD+ | cytosol | 1.17.1.2 | WP_068252919.1 or WP_068257411.1 | -
Pyridoxine 5'-phosphate synthase | 1-deoxy-D-xylulose 5-phosphate + NAD+ + O-Phospho-4-hydroxy-L-threonine -> CO2 + H+ + 2 H2O + NADH + Pyridoxine 5'-phosphate + Phosphate | cytosol | - | - | -
Pyridoxine 5'-phosphate oxidase | O2 + Pyridoxine 5'-phosphate -> Hydrogen peroxide + Pyridoxal 5'-phosphate | cytosol | 1.4.3.5 | WP_068252559.1 or WP_068252908.1 | -
D-alanine transaminase | D-Alanine + Pyridoxal 5'-phosphate -> Pyridoxamine 5'-phosphate + Pyruvate | cytosol | - | - | -
Hypothetical enyme | H2O + Pyridoxamine 5'-phosphate -> Phosphate + Pyridoxamine | cytosol | 3.1.3.74 | WP_068250500.1 | -
Pyridoxamine kinase | ATP + Pyridoxamine -> ADP + H+ + Pyridoxamine 5'-phosphate | cytosol | 2.7.1.35 | - | -
Pyridoxamine 5'-phosphate oxidase | H2O + O2 + Pyridoxamine 5'-phosphate -> Hydrogen peroxide + Ammonium + Pyridoxal 5'-phosphate | cytosol | 1.4.3.5 | WP_068252559.1 | -
Glutamyl-tRNA synthetase | ATP + L-Glutamate + TRNA (Glu) -> AMP + L-Glutamyl-tRNA(Glu) + Diphosphate | cytosol | 6.1.1.24 | - | -
Glutamyl-tRNA reductase | L-Glutamyl-tRNA(Glu) + H+ + NADPH -> L-Glutamate 1-semialdehyde + NADP+ + TRNA (Glu) | cytosol | 1.2.1.70 | WP_068256849.1 | -
Glutamate-1-semialdehyde aminotransferase | L-Glutamate 1-semialdehyde <-> 5-Amino-4-oxopentanoate | cytosol | 5.4.3.8 | WP_068256859.1 | -
Porphobilinogen synthase | 2 5-Amino-4-oxopentanoate -> H+ + 2 H2O + Porphobilinogen | cytosol | 4.2.1.24 | WP_068251020.1 | -
Hydroxymethylbilane synthase | H2O + 4 Porphobilinogen -> Hydroxymethylbilane + 4 Ammonium | cytosol | 4.3.1.8 | WP_068251014.1 | -
Uroporphyrinogen-III synthase | Hydroxymethylbilane -> H2O + Uroporphyrinogen III | cytosol | 4.2.1.75 | WP_068256857.1 | -
Uroporphyrinogen methyltransferase | 2 S-Adenosyl-L-methionine + Uroporphyrinogen III -> 2 S-Adenosyl-L-homocysteine + Dihydrosirohydrochlorin + H+ | cytosol | 2.1.1.107 | WP_068251919.1 | -
Sirohydrochlorin dehydrogenase (NAD) | Dihydrosirohydrochlorin + NAD+ -> H+ + NADH + Sirohydrochlorin | cytosol | 1.3.1.76 | WP_068251919.1 | -
Sirohydrochlorin ferrochelatase | Fe2+ + Sirohydrochlorin -> 3 H+ + Siroheme | cytosol | 4.99.1.4 | WP_068251919.1 | -
SHCHD3 | Dihydrosirohydrochlorin + NAD+ -> H+ + NADH + Sirohydrochlorin 2 | cytosol | - | WP_068251919.1 | -
Uroporphyrinogen decarboxylase (uroporphyrinogen III) | 4 H+ + Uroporphyrinogen III -> 4 CO2 + Coproporphyrinogen III | cytosol | 4.1.1.37 | WP_084416138.1 | -
Coproporphyrinogen oxidase (O2 required) | Coproporphyrinogen III + 2 H+ + O2 -> 2 CO2 + 2 H2O + Protoporphyrinogen IX | cytosol | 1.3.3.3 | WP_068253678.1 | -
Protoporphyrinogen oxidase (aerobic) | 1.5 O2 + Protoporphyrinogen IX -> 3 H2O + Protoporphyrin | cytosol | 1.3.3.4 | WP_068254065.1 or WP_068256850.1 | -
Ferrochelatase | Fe2+ + Protoporphyrin -> 2 H+ + Protoheme | cytosol | 4.99.1.1 | WP_068251011.1 | -
O-Phospho-4-hydroxy-L-threonine:2-oxoglutarate aminotransferase | L-Glutamate + 2-Oxo-3-hydroxy-4-phosphobutanoate <-> 2-Oxoglutarate + O-Phospho-4-hydroxy-L-threonine | cytosol | 2.6.1.52 | WP_068251825.1 | -
2-oxoglutarate decarboxylase | 2-Oxoglutarate + H+ + Thiamine diphosphate -> CO2 + Succinate semialdehyde-thiamin diphosphate anion | cytosol | 4.1.1.71 | WP_068255361.1 | -
2-succinyl-6-hydroxy-2,4-cyclohexadiene 1-carboxylate synthase | Isochorismate + Succinate semialdehyde-thiamin diphosphate anion -> 2-Succinyl-6-hydroxy-2,4-cyclohexadiene-1-carboxylate + Pyruvate + Thiamine diphosphate | cytosol | - | WP_068255361.1 | -
O-succinylbenzoate-CoA synthase | 2-Succinyl-6-hydroxy-2,4-cyclohexadiene-1-carboxylate -> H2O + O-Succinylbenzoate | cytosol | 4.2.1.113 | WP_068255385.1 | -
O-succinylbenzoate-CoA ligase | ATP + CoA + O-Succinylbenzoate -> AMP + Diphosphate + O-Succinylbenzoyl-CoA | cytosol | 6.2.1.26 | WP_068255369.1 | -
Naphthoate synthase | O-Succinylbenzoyl-CoA -> CoA + 1,4-Dihydroxy-2-naphthoate | cytosol | 4.1.3.36 | WP_068255374.1 | -
4-Hydroxy-L-threonine synthase | H2O + O-Phospho-4-hydroxy-L-threonine -> 4-Hydroxy-L-threonine + Phosphate | cytosol | 4.2.3.1 | WP_068254080.1 | -
4-Hydroxy-L-threonine kinase | 4-Hydroxy-L-threonine + ATP -> ADP + H+ + O-Phospho-4-hydroxy-L-threonine | cytosol | 2.7.1 | - | -
Aspartate 1-decarboxylase | L-Aspartate + H+ -> Beta-Alanine + CO2 | cytosol | 4.1.1.15 | - | -
Pantothenate synthase | Beta-Alanine + ATP + (R)-Pantoate -> AMP + H+ + (R)-Pantothenate + Diphosphate | cytosol | 6.3.2.1 | WP_068255631.1 or WP_084416160.1 | -
Pantothenate kinase | ATP + (R)-Pantothenate -> D-4'-Phosphopantothenate + ADP + H+ | cytosol | 2.7.1.33 | WP_068251538.1 | -
Phosphopantothenate-cysteine ligase | D-4'-Phosphopantothenate + CTP + L-Cysteine -> N-((R)-4-Phosphopantothenoyl)-L-cysteine + CMP + H+ + Diphosphate | cytosol | 6.3.2.5 | WP_068252839.1 | -
Phosphopantothenoylcysteine decarboxylase | N-((R)-4-Phosphopantothenoyl)-L-cysteine + H+ -> CO2 + Pantetheine 4'-phosphate | cytosol | 4.1.1.36 | WP_068252839.1 | -
Pantetheine-phosphate adenylyltransferase | ATP + H+ + Pantetheine 4'-phosphate -> Dephospho-CoA + Diphosphate | cytosol | 2.7.7.3 | WP_068253807.1 | -
Dephospho-CoA kinase | ATP + Dephospho-CoA -> ADP + CoA + H+ | cytosol | 2.7.1.24 | WP_068252922.1 | -
L-aspartate oxidase | L-Aspartate + Ubiquinone-8 -> H+ + Iminoaspartate + Ubiquinol-8 | cytosol | - | WP_068254173.1 | -
Quinolinate synthase | Dihydroxyacetone phosphate + Iminoaspartate -> 2 H2O + Phosphate + Quinolinate | cytosol | 2.5.1.72 | WP_068254170.1 | -
Nicotinate-nucleotide diphosphorylase (carboxylating) | 2 H+ + 5-Phospho-alpha-D-ribose 1-diphosphate + Quinolinate -> CO2 + Nicotinate D-ribonucleotide + Diphosphate | cytosol | 2.4.2.19 | WP_068254176.1 | -
L-aspartate oxidase | L-Aspartate + Menaquinone 8 -> H+ + Iminoaspartate + Menaquinol 8 | cytosol | - | WP_068254173.1 | -
L-aspartate oxidase | L-Aspartate + Fumarate -> H+ + Iminoaspartate + Succinate | cytosol | 1.5.99 | WP_068254173.1 | -
L-aspartate oxidase | L-Aspartate + O2 -> H+ + Hydrogen peroxide + Iminoaspartate | cytosol | 1.4.3.16 | WP_068254173.1 | -
Biotin synthase | Dethiobiotin + 2 Sulfur <-> Biotin + Hydrogen sulfide | cytosol | 2.8.1.6 | - | -
3,4-Dihydroxy-2-butanone-4-phosphate synthase | D-Ribulose 5-phosphate -> 3,4-dihydroxy-2-butanone 4-phosphate + Formate + H+ | cytosol | 4.1.99.12 | WP_068254875.1 | -
Riboflavin synthase | 4-(1-D-Ribitylamino)-5-aminouracil + 3,4-dihydroxy-2-butanone 4-phosphate -> 6,7-Dimethyl-8-(1-D-ribityl)lumazine + 2 H2O + Phosphate | cytosol | 2.5.1.78 | WP_068254872.1 and WP_068254876.1 | -
Riboflavin synthase | 2 6,7-Dimethyl-8-(1-D-ribityl)lumazine -> 4-(1-D-Ribitylamino)-5-aminouracil + Riboflavin | cytosol | 2.5.1.9 | WP_068254872.1 and WP_068254876.1 | -
Riboflavin kinase | ATP + Riboflavin -> ADP + FMN + H+ | cytosol | 2.7.1.26 | WP_068257236.1 or WP_068257375.1 | -
FMN adenylyltransferase | ATP + FMN + H+ -> FAD + Diphosphate | cytosol | 2.7.7.2 | WP_068257375.1 | -
FMN reductase | FMN + H+ + NADH -> Reduced FMN + NAD+ | cytosol | 1.5.1.42 | WP_068251216.1 or WP_068251262.1 | -
FMN reductase | FMN + H+ + NADPH -> Reduced FMN + NADP+ | cytosol | 1.5.1.39 | WP_068251216.1 | -
Erythrose 4-phosphate dehydrogenase | D-Erythrose 4-phosphate + H2O + NAD+ <-> 4-Phospho-D-erythronate + 2 H+ + NADH | cytosol | 1.2.1.72 | - | -
Erythronate 4-phosphate (4per) dehydrogenase | 4-Phospho-D-erythronate + NAD+ <-> H+ + NADH + 2-Oxo-3-hydroxy-4-phosphobutanoate | cytosol | 1.1.1.290 | - | -
FAD reductase | FAD + H+ + NADH -> FADH2 + NAD+ | cytosol | 1.5.1.45 | WP_084415907.1 | -
Glutathione oxidoreductase | Oxidized glutathione + H+ + NADPH <-> 2 Reduced glutathione + NADP+ | cytosol | 1.8.1.7 | WP_068252608.1 or WP_068257744.1 | -
Glutathione hydralase (periplasmic) | Reduced glutathione + H2O -> Cys-Gly + L-Glutamate | periplasm | 3.4.19, 3.4.19.13 | WP_084416106.1 | -
GTP cyclohydrolase I | GTP + H2O -> 2-Amino-4-hydroxy-6-(erythro-1,2,3-trihydroxypropyl)dihydropteridine triphosphate + Formate + H+ | cytosol | 3.5.4.16 | WP_068255663.1 | -
Dihydroneopterin triphosphate pyrophosphatase | 2-Amino-4-hydroxy-6-(erythro-1,2,3-trihydroxypropyl)dihydropteridine triphosphate + H2O -> Dihydroneopterin monophosphate + H+ + Diphosphate | cytosol | 3.6.1.67 | WP_084416047.1 or WP_084416064.1 | -
Dihydroneopterin monophosphate dephosphorylase | Dihydroneopterin monophosphate + H2O -> Dihydroneopterin + Phosphate | cytosol | 3.6.1.- | WP_084416064.1 | -
Dihydroneopterin aldolase reversible | Dihydroneopterin <-> 6-hydroxymethyl dihydropterin + Glycolaldehyde | cytosol | 4.1.2.25 | WP_068255657.1 | -
6-hydroxymethyl-dihydropterin pyrophosphokinase | 6-hydroxymethyl dihydropterin + ATP -> 6-hydroxymethyl-dihydropterin pyrophosphate + AMP + H+ | cytosol | 2.7.6.3 | WP_068255654.1 | -
GTP cyclohydrolase II (25drapp) | GTP + 3 H2O -> 2,5-Diamino-6-(ribosylamino)-4-(3H)-pyrimidinone 5'-phosphate + Formate + 2 H+ + Diphosphate | cytosol | 3.5.4.25 | WP_068254875.1 | -
Diaminohydroxyphosphoribosylaminopryrimidine deaminase (25drapp) | 2,5-Diamino-6-(ribosylamino)-4-(3H)-pyrimidinone 5'-phosphate + H+ + H2O -> 5-Amino-6-(5'-phosphoribosylamino)uracil + Ammonium | cytosol | 3.5.4.26 | WP_068254866.1 | -
5-amino-6-(5-phosphoribosylamino)uracil reductase | 5-Amino-6-(5'-phosphoribosylamino)uracil + H+ + NADPH -> 5-Amino-6-(5'-phosphoribitylamino)uracil + NADP+ | cytosol | 1.1.1.193 | WP_068253163.1 | -
Pyrimidine phosphatase | 5-Amino-6-(5'-phosphoribitylamino)uracil + H2O -> 4-(1-D-Ribitylamino)-5-aminouracil + Phosphate | cytosol | 3.1.3.- | - | -
GTP diphosphokinase | ATP + GTP -> AMP + Guanosine 3'-diphosphate 5'-triphosphate + H+ | cytosol | 2.7.6.5 | WP_068252769.1 or WP_084416060.1 | -
Guanosine 3'-diphosphate 5'-triphosphate 3'-diphosphatase | Guanosine 3'-diphosphate 5'-triphosphate + H2O -> GTP + Diphosphate | cytosol | 3.1.7.2 | WP_068251948.1 | -
Guanosine-5'-triphosphate,3'-diphosphate diphosphatase | Guanosine 3'-diphosphate 5'-triphosphate + H2O -> H+ + Phosphate + Guanosine 3',5'-bis(diphosphate) | cytosol | 3.6.1.40 | WP_068250759.1 | -
Guanosine-3',5'-bis(diphosphate) 3'-diphosphatase | H2O + Guanosine 3',5'-bis(diphosphate) -> GDP + Diphosphate | cytosol | 3.1.7.2 | WP_068251948.1 | -
Hydroxyethylthiazole kinase | 4-Methyl-5-(2-hydroxyethyl)-thiazole + ATP -> 4-Methyl-5-(2-phosphoethyl)-thiazole + ADP + H+ | cytosol | 2.7.1.50 | WP_084415907.1 | -
Thiamine-phosphate diphosphorylase | 2-Methyl-4-amino-5-hydroxymethylpyrimidine diphosphate + 4-Methyl-5-(2-phosphoethyl)-thiazole + H+ -> Diphosphate + Thiamin monophosphate | cytosol | 2.5.1.3 | WP_068253896.1 | -
Thiamine-phosphate kinase | ATP + Thiamin monophosphate -> ADP + Thiamine diphosphate | cytosol | 2.7.4.16 | WP_084415900.1 | -
Hydroxymethylpyrimidine kinase (ATP) | 4-Amino-5-hydroxymethyl-2-methylpyrimidine + ATP -> 4-Amino-2-methyl-5-phosphomethylpyrimidine + ADP + H+ | cytosol | 2.7.1.49 | WP_084415908.1 | -
Phosphomethylpyrimidine kinase | 4-Amino-2-methyl-5-phosphomethylpyrimidine + ATP -> 2-Methyl-4-amino-5-hydroxymethylpyrimidine diphosphate + ADP | cytosol | 2.7.4.7 | WP_084415908.1 | -
Isochorismate synthase | Chorismate <-> Isochorismate | cytosol | 5.4.4.2 | WP_068257621.1 | -
Isochorismatase | H2O + Isochorismate -> 2,3-Dihydro-2,3-dihydroxybenzoate + Pyruvate | cytosol | 3.3.2.1 | - | -
2,3-dihydro-2,3-dihydroxybenzoate dehydrogenase | 2,3-Dihydro-2,3-dihydroxybenzoate + NAD+ <-> 2,3-Dihydroxybenzoate + H+ + NADH | cytosol | 1.3.1.28 | WP_068250748.1 | -
2,3-dihydroxybenzoate adenylate synthase | 2,3-Dihydroxybenzoate + ATP -> (2,3-Dihydroxybenzoyl)adenylate + Diphosphate | cytosol | 2.7.7.58 | - | -
Enterochelin synthase | 3 (2,3-Dihydroxybenzoyl)adenylate + 3 L-seryl-AMP -> 6 AMP + Enterochelin + 9 H+ | cytosol | - | WP_068255722.1 | -
Lipoyl(octanoyl) transferase | H+ + Octanoyl-ACP (n-C8:0ACP) -> Acyl carrier protein + Octanoate (protein bound) | cytosol | - | WP_068253464.1 | -
Lipoate synthase | [4Fe-4S] iron-sulfur cluster + 2 S-Adenosyl-L-methionine + H+ + NAD+ + Octanoate (protein bound) -> [2Fe-2S] iron-sulfur cluster + 2 5'-Deoxyadenosine + 2 Fe2+ + Lipoate (protein bound) + 2 L-Methionine + NADH | cytosol | - | WP_068253473.1 | -
Biotin synthase | [2Fe-2S] iron-sulfur cluster + S-Adenosyl-L-methionine + Dethiobiotin -> [2Fe-1S] desulfurated iron-sulfur cluster + Biotin + 5'-Deoxyadenosine + H+ + L-Methionine | cytosol | - | - | -
ISC [2Fe-2S] regeneration | [2Fe-1S] desulfurated iron-sulfur cluster + IscS with bound sulfur + IscU scaffold protein -> 4 H+ + IscS sulfur acceptor protein + IscU with bound [2Fe-2S] cluster | cytosol | - | - | -
ISC Cysteine desulfuration | L-Cysteine + IscS sulfur acceptor protein -> L-Alanine + IscS with bound sulfur | cytosol | - | WP_068254178.1 | -
ISC [2Fe-2S] Synthesis II | FADH2 + 2 Fe2+ + 2 IscS with bound sulfur + IscU with bound [2Fe-2S] cluster -> FAD + 6 H+ + 2 IscS sulfur acceptor protein + IscU with two bound [2Fe-2S] clusters | cytosol | - | - | -
ISC [4Fe-4S] Reduction | FADH2 + 2 H+ + IscU with two bound [2Fe-2S] clusters -> FAD + IscU with bound [4Fe-4S] cluster | cytosol | - | - | -
ISC [4Fe-4S] Transfer | 4 H+ + IscU with bound [4Fe-4S] cluster -> [4Fe-4S] iron-sulfur cluster + IscU scaffold protein | cytosol | - | - | -
ISC [2Fe-2S] Transfer | 4 H+ + IscU with bound [2Fe-2S] cluster -> [2Fe-2S] iron-sulfur cluster + IscU scaffold protein | cytosol | - | - | -
5'-deoxyadenosine nuclosidase | 5'-Deoxyadenosine + H2O -> 5'-deoxyribose + Adenine | cytosol | - | WP_084416125.1 | -
3-methyl-2-oxobutanoate hydroxymethyltransferase | 3-Methyl-2-oxobutanoate + H2O + 5,10-Methylenetetrahydrofolate -> 2-Dehydropantoate + 5,6,7,8-Tetrahydrofolate | cytosol | 2.1.2.11 | WP_068253239.1 | -
2-dehydropantoate 2-reductase | 2-Dehydropantoate + H+ + NADPH -> NADP+ + (R)-Pantoate | cytosol | 1.1.1.169 | WP_068252178.1 or WP_068253922.1 | -
NAD diphosphatase | H2O + NAD+ -> AMP + 2 H+ + NMN | cytosol | 3.6.1.9 | WP_068252045.1 or WP_084415881.1 | -
Nicotinamide-nucleotide adenylyltransferase | ATP + H+ + NMN -> NAD+ + Diphosphate | cytosol | 2.7.7.18 | WP_068250056.1 | -
NAD kinase | ATP + NAD+ -> ADP + H+ + NADP+ | cytosol | 2.7.1.23 | WP_068257105.1 | -
NAD nucleosidase | H2O + NAD+ -> ADPribose + H+ + Nicotinamide | cytosol | 3.5.1.- | - | -
Nicotinamidase | H2O + Nicotinamide -> Nicotinate + Ammonium | cytosol | 3.5.1.19 | WP_068251593.1 or WP_068254890.1 | -
NAD synthase (nh3) | ATP + Deamino-NAD+ + Ammonium -> AMP + H+ + NAD+ + Diphosphate | cytosol | 6.3.1.5 | WP_068250424.1 | -
(L-seryl)adenylate synthase | ATP + H+ + L-Serine <-> Diphosphate + L-seryl-AMP | cytosol | - | WP_068250292.1 or WP_068251865.1 | -

Genes: WP_068254080.1, WP_084416125.1, WP_068252592.1, WP_068253707.1, WP_068257170.1, WP_068253163.1, WP_068254173.1, WP_068251921.1, WP_068253678.1, WP_068254875.1, WP_068250748.1, WP_068253273.1, WP_068255367.1, WP_068255657.1, WP_068254866.1, WP_068255660.1, WP_068252616.1, WP_068255345.1, WP_068256839.1, WP_068252919.1, WP_068257411.1, WP_084416064.1, WP_084416047.1, WP_068252922.1, WP_068252178.1, WP_068253922.1, WP_068253954.1, WP_068253176.1, WP_068255722.1, WP_084415907.1, WP_068251011.1, WP_068257375.1, WP_068251216.1, WP_068251262.1, WP_068256859.1, WP_068251948.1, WP_068256849.1, WP_084415937.1, WP_068252608.1, WP_068257744.1, WP_084416106.1, WP_068255663.1, WP_068250759.1, WP_068252769.1, WP_084416060.1, WP_068251014.1, WP_084415908.1, WP_068255654.1, WP_068250500.1, WP_068257621.1, WP_068254178.1, WP_084415749.1, WP_068253464.1, WP_068253473.1, WP_068253948.1, WP_068251797.1, WP_068253239.1, WP_068252045.1, WP_084415881.1, WP_068257105.1, WP_068250424.1, WP_068250056.1, WP_068251593.1, WP_068254890.1, WP_068254176.1, WP_068255374.1, WP_068251825.1, WP_068255361.1, WP_068255631.1, WP_084416160.1, WP_068252559.1, WP_068252908.1, WP_068251538.1, WP_068251020.1, WP_068252839.1, WP_068254065.1, WP_068256850.1, WP_068253807.1, WP_068254170.1, WP_068257236.1, WP_068254872.1, WP_068254876.1, WP_068250292.1, WP_068251865.1, WP_068251919.1, WP_068255369.1, WP_068255385.1, WP_084415900.1, WP_068253896.1, WP_068256857.1, WP_084416138.1